# Lipopolysaccharide biosynthesis - Dyadobacter endophyticus
KEGG pathway dend00540
Organism: Dyadobacter endophyticus (Prokaryotes > Bacteria > Bacteroidota > Dyadobacter)
Derived from the reference map by orthology, which does not show that the pathway is active here.
Only part of this genome's gene assignments is listed here.
Class: Metabolism > Glycan biosynthesis and metabolism

Lipopolysaccharide (LPS) is the major component of the outer membrane of Gram-negative bacteria consisting of three domains: a hydrophobic anchor called lipid A, a non-repeating core oligosaccharide (OS) and a repetitive glycan polymer called O-antigen or O-polysaccharide (O-PS). The enzymes for the biosynthesis of lipid A are well conserved among Gram-negative bacterial species. The core OS connecting lipid A with O-antigen is divided into inner and outer parts. Five core types, K-12 and R1-R4, are identified in Escherichia coli, with the common inner part composed of Kdo (ketodeoxyoctulosonic acid) and Hep (heptose) residues and the outer part made of various sugar residues. O-antigen is the most variable part used for serotyping of pathogenic Escherichia coli, where about 170 types are known. All three domains are involved in toxicity, pathogenicity, antimicrobial resistance and other activities.

## Reactions
- UDP-N-acetyl-alpha-D-glucosamine => UDP-3-O-(3-hydroxytetradecanoyl)-N-acetylglucosamine. (3R)-3-Hydroxytetradecanoyl-[acyl-carrier protein] + UDP-N-acetyl-alpha-D-glucosamine <=> Acyl-carrier protein + UDP-3-O-(3-hydroxytetradecanoyl)-N-acetylglucosamine (R04567, EC 2.3.1.129). Catalysed by UDP-N-acetylglucosamine acyltransferase: lpxA (ACN9ML_17405).
- UDP-3-O-(3-hydroxytetradecanoyl)-N-acetylglucosamine => UDP-3-O-(3-hydroxytetradecanoyl)-D-glucosamine. UDP-3-O-(3-hydroxytetradecanoyl)-N-acetylglucosamine + H2O <=> UDP-3-O-(3-hydroxytetradecanoyl)-D-glucosamine + Acetate (R04587, EC 3.5.1.108). Catalysed by UDP-3-O-[3-hydroxymyristoyl] N-acetylglucosamine deacetylase / 3-hydroxyacyl-[acyl-carrier-protein] dehydratase: ACN9ML_17410.
- UDP-3-O-(3-hydroxytetradecanoyl)-D-glucosamine => UDP-2,3-bis(3-hydroxytetradecanoyl)glucosamine. UDP-3-O-(3-hydroxytetradecanoyl)-D-glucosamine + (3R)-3-Hydroxytetradecanoyl-[acyl-carrier protein] <=> UDP-2,3-bis(3-hydroxytetradecanoyl)glucosamine + Acyl-carrier protein (R04550, EC 2.3.1.191). Catalysed by UDP-3-O-[3-hydroxymyristoyl] glucosamine N-acyltransferase: lpxD (ACN9ML_17415).
- UDP-2,3-bis(3-hydroxytetradecanoyl)glucosamine + Lipid X => Lipid A disaccharide. UDP-2,3-bis(3-hydroxytetradecanoyl)glucosamine + Lipid X <=> UDP + Lipid A disaccharide (R04606, EC 2.4.1.182). Catalysed by lipid-A-disaccharide synthase: lpxB (ACN9ML_15180).
- Lipid A disaccharide => 2,3,2'3'-Tetrakis(3-hydroxytetradecanoyl)-D-glucosaminyl-1,6-beta-D-glucosamine 1,4'-bisphosphate. ATP + Lipid A disaccharide <=> ADP + 2,3,2'3'-Tetrakis(3-hydroxytetradecanoyl)-D-glucosaminyl-1,6-beta-D-glucosamine 1,4'-bisphosphate (R04657, EC 2.7.1.130). Catalysed by tetraacyldisaccharide 4'-kinase: lpxK (ACN9ML_14150).
